D-ribose degradation in Alligator mississippiensis

Class: Carbohydrate metabolism. Proteins placed by automatic annotation (unreviewed entries).

Sub-pathway: D-ribose 5-phosphate from beta-D-ribopyranose
Step 2 of 2: ribokinase (EC 2.7.1.15). Genes: RBKS (Y1Q_0013519, A0A151P330)
  D-ribose + ATP = D-ribose 5-phosphate + ADP + H(+) [RHEA:13697]
